Pentose phosphate pathway in Amycolatopsis vastitatis

Class: Carbohydrate degradation. Proteins placed by automatic annotation (unreviewed entries).

Sub-pathway: D-glyceraldehyde 3-phosphate and beta-D-fructose 6-phosphate from D-ribose 5-phosphate and D-xylulose 5-phosphate (non-oxidative stage)
Step 2 of 3: transaldolase (EC 2.2.1.2). Genes: tal (CF165_36260, A0A229STD8)
  D-sedoheptulose 7-phosphate + D-glyceraldehyde 3-phosphate = D-erythrose 4-phosphate + beta-D-fructose 6-phosphate [RHEA:17053]

Sub-pathway: D-ribulose 5-phosphate from D-glucose 6-phosphate (oxidative stage)
Step 1 of 3: glucose-6-phosphate dehydrogenase (NADP(+)) (EC 1.1.1.49); glucose-6-phosphate dehydrogenase [NAD(P)(+)] (EC 1.1.1.363). Genes: zwf (CF165_36270, A0A229SU00)
  D-glucose 6-phosphate + NADP(+) = 6-phospho-D-glucono-1,5-lactone + NADPH + H(+) [RHEA:15841]
Step 2 of 3: 6-phosphogluconolactonase (EC 3.1.1.31). Genes: pgl (CF165_36280, A0A229SU37)
  6-phospho-D-glucono-1,5-lactone + H2O = 6-phospho-D-gluconate + H(+) [RHEA:12556]
Step 3 of 3: phosphogluconate dehydrogenase (NADP(+)-dependent, decarboxylating) (EC 1.1.1.44). Genes: CF165_00600 (A0A229TK25)
  6-phospho-D-gluconate + NADP(+) = D-ribulose 5-phosphate + CO2 + NADPH [RHEA:10116]
